One subsystem of EMBL GEMs Methylomicrobium agile ATCC 35068, a genome-scale metabolic model of Methylomicrobium agile ATCC 35068: 11 reactions and 15 genes.
The model file names no subsystems; reactions are grouped by the subsystem or pathway that their identifiers have in BiGG, VMH, KEGG or MetaCyc, so a group may be only a fragment of its pathway.

1. Alanyl aminopeptidase (cys-gly), EC 3.4.13.18
   Cys-Gly + H2O → L-Cysteine + Glycine  (cytosol)
   Genes: WP_005372759.1 or WP_005373171.1

2. Cysteine Desulfhydrase, EC 4.4.1.8
   L-Cysteine + H2O → Hydrogen sulfide + Ammonium + Pyruvate  (cytosol)
   Genes: WP_005370393.1

3. Cysteine synthase, EC 2.5.1.65
   O-Acetyl-L-serine + Hydrogen sulfide → Acetate + L-Cysteine + H+  (cytosol)
   Genes: WP_005373636.1

4. Sulfate adenyltransferase, EC 2.7.7.4
   ATP + GTP + H2O + Sulfate → Adenosine 5'-phosphosulfate + GDP + Phosphate + Diphosphate  (cytosol)
   Genes: WP_005373968.1

5. Adenylyl-sulfate kinase, EC 2.7.1.25
   Adenosine 5'-phosphosulfate + ATP → ADP + H+ + 3'-Phosphoadenylyl sulfate  (cytosol)
   Genes: WP_005368966.1 or WP_005371751.1

6. Phosphoadenylyl-sulfate reductase (thioredoxin), EC 1.8.4.8
   3'-Phosphoadenylyl sulfate + Reduced thioredoxin → 2 H+ + Adenosine 3',5'-bisphosphate + Sulfite + Oxidized thioredoxin  (cytosol)
   Genes: WP_005368594.1

7. 3',5'-bisphosphate nucleotidase, EC 3.1.3.7
   H2O + Adenosine 3',5'-bisphosphate → AMP + Phosphate  (cytosol)
   Genes: WP_005371752.1

8. Phosphoadenylyl-sulfate reductase (glutaredoxin), EC 1.8.4.8
   Glutaredoxin (reduced) + 3'-Phosphoadenylyl sulfate → Glutaredoxin (oxidized) + 2 H+ + Adenosine 3',5'-bisphosphate + Sulfite  (cytosol)
   Genes: WP_005368868.1 or WP_005371009.1

9. Serine O-acetyltransferase, EC 2.3.1.30
   Acetyl-CoA + L-Serine ⇌ O-Acetyl-L-serine + CoA  (cytosol)
   Genes: WP_005374559.1 or WP_036303847.1 or WP_036304239.1

10. O-acetyl-L-serine sulfhydrylase, EC 2.5.1.47
   O-Acetyl-L-serine + Thiosulfate → Acetate + S-Sulfo-L-cysteine  (cytosol)
   Genes: WP_005373636.1 or WP_031431555.1

11. S-sulfo-L-cysteine sulfite lyase
   2 Reduced glutathione + S-Sulfo-L-cysteine → L-Cysteine + Oxidized glutathione + H+ + Sulfite  (cytosol)

Subsystem: Cysteine Metabolism